Organism: Triticum dicoccoides
Source: MapMan bin assignment (PLAZA 5.0)

Regulator (2):
TRIDC1BG043410 TRIDC1AG038160

Co-regulator (4):
LOC119322710, LOC119274818, TRIDC6AG015280, TRIDC3AG009470

BHLH-Ib-class regulator (9):
- LOC119278664 (protein IRON-RELATED TRANSCRIPTION FACTOR 2-like)
- TRIDC2AG072390
- TRIDC2BG078430
- TRIDC2BG078440
- TRIDC3AG069970
- TRIDC3AG070010
- TRIDC3BG079340
- TRIDC7AG058600
- TRIDC7BG051320

MapMan bin: Nutrient uptake > metal homeostasis > copper > regulation
Identifier: 25.4.3.1
Parent bin: Nutrient uptake > metal homeostasis > copper
Child terms with annotated genes: Nutrient uptake > metal homeostasis > copper > regulation > copper homeostasis regulator (SPL7) (2); Nutrient uptake > metal homeostasis > copper > regulation > copper homeostasis co-regulator (KIN17) (4); Nutrient uptake > metal homeostasis > copper > regulation > bHLH-Ib-class iron/copper homeostasis regulator (9)
